Pentose phosphate pathway in Tatumella citrea DSM 13699
Subsystem of EMBL GEMs Tatumella citrea DSM 13699, a genome-scale metabolic model of Tatumella citrea DSM 13699. It holds 10 reactions and 12 genes.
The model file names no subsystems; reactions are grouped by the subsystem or pathway that their identifiers have in BiGG, VMH, KEGG or MetaCyc, so a group may be only a fragment of its pathway.

1. Glucose 6-phosphate dehydrogenase, EC 1.1.1.49
   D-Glucose 6-phosphate + NADP+ <-> 6-phospho-D-glucono-1,5-lactone + H+ + NADPH  (cytosol)
   Genes: WP_087488562.1

2. 6-phosphogluconolactonase, EC 3.1.1.31
   6-phospho-D-glucono-1,5-lactone + H2O -> 6-Phospho-D-gluconate + H+  (cytosol)
   Genes: WP_087487808.1 or WP_087490258.1

3. Phosphogluconate dehydrogenase, EC 1.1.1.44
   6-Phospho-D-gluconate + NADP+ -> CO2 + NADPH + D-Ribulose 5-phosphate  (cytosol)
   Genes: WP_087488993.1

4. Ribulose 5-phosphate 3-epimerase, EC 5.1.3.1
   D-Ribulose 5-phosphate <-> D-Xylulose 5-phosphate  (cytosol)
   Genes: WP_087486799.1

5. Transketolase, EC 2.2.1.1
   Alpha-D-Ribose 5-phosphate + D-Xylulose 5-phosphate <-> Glyceraldehyde 3-phosphate + Sedoheptulose 7-phosphate  (cytosol)
   Genes: WP_087493486.1

6. Transaldolase, EC 2.2.1.2
   Glyceraldehyde 3-phosphate + Sedoheptulose 7-phosphate <-> D-Erythrose 4-phosphate + D-Fructose 6-phosphate  (cytosol)
   Genes: WP_087489223.1 or WP_087489556.1

7. Sedoheptulose 1,7-bisphosphate D-glyceraldehyde-3-phosphate-lyase, EC 4.1.2.13
   Sedoheptulose 1,7-bisphosphate <-> Dihydroxyacetone phosphate + D-Erythrose 4-phosphate  (cytosol)
   Genes: WP_087487427.1

8. Transketolase, EC 2.2.1.1
   D-Erythrose 4-phosphate + D-Xylulose 5-phosphate <-> D-Fructose 6-phosphate + Glyceraldehyde 3-phosphate  (cytosol)
   Genes: WP_087493486.1

9. Phosphofructokinase (s7p), EC 2.7.1.11
   ATP + Sedoheptulose 7-phosphate -> ADP + H+ + Sedoheptulose 1,7-bisphosphate  (cytosol)
   Genes: WP_087490128.1

10. Ribose-5-phosphate isomerase, EC 5.3.1.6
   Alpha-D-Ribose 5-phosphate <-> D-Ribulose 5-phosphate  (cytosol)
   Genes: WP_087487433.1 or WP_087489150.1

Genes: WP_087487427.1, WP_087488562.1, WP_087488993.1, WP_087490128.1, WP_087487808.1, WP_087490258.1, WP_087486799.1, WP_087487433.1, WP_087489150.1, WP_087489223.1, WP_087489556.1, WP_087493486.1